Phosphatidylethanolamine biosynthesis in Eremothecium sinecaudum

Class: Phospholipid metabolism. Proteins placed by automatic annotation (unreviewed entries).

Sub-pathway: phosphatidylethanolamine from CDP-diacylglycerol
Step 2 of 2: phosphatidylserine decarboxylase (EC 4.1.1.65). Genes: PSD2 (AW171_hschr84871, A0A0X8HWL3), PSD1 (AW171_hschr21235, A0A109UXL7)
  a 1,2-diacyl-sn-glycero-3-phospho-L-serine + H(+) = a 1,2-diacyl-sn-glycero-3-phosphoethanolamine + CO2 [RHEA:20828]

Not placed at a step:
Other members. Genes: AW171_hschr42153 (A0A109UZ56)
